Organism: Sulfobacillus harzensis. Proteins placed by automatic annotation (unreviewed entries).

Sub-pathway: dimethylallyl diphosphate from (2E)-4-hydroxy-3-methylbutenyl diphosphate
Step 1 of 1: 4-hydroxy-3-methylbut-2-enyl diphosphate reductase (EC 1.17.7.4). Genes: ispH (HIJ39_09865, A0A7Y0L3K1)
  isopentenyl diphosphate + 2 oxidized [2Fe-2S]-[ferredoxin] + H2O = (2E)-4-hydroxy-3-methylbut-2-enyl diphosphate + 2 reduced [2Fe-2S]-[ferredoxin] + 2 H(+) [RHEA:24488]
  dimethylallyl diphosphate + 2 oxidized [2Fe-2S]-[ferredoxin] + H2O = (2E)-4-hydroxy-3-methylbut-2-enyl diphosphate + 2 reduced [2Fe-2S]-[ferredoxin] + 2 H(+) [RHEA:24825]

Pathway: dimethylallyl diphosphate biosynthesis (isoprenoid biosynthesis) in Sulfobacillus harzensis.
